L-proline degradation into L-glutamate in Phialocephala subalpina

Class: Amino-acid degradation. Proteins placed by automatic annotation (unreviewed entries).

Sub-pathway: L-glutamate from L-proline
Step 2 of 2: L-glutamate gamma-semialdehyde dehydrogenase (EC 1.2.1.88). Genes: PAC_11927 (A0A1L7XAH2)
  L-glutamate 5-semialdehyde + NAD(+) + H2O = L-glutamate + NADH + 2 H(+) [RHEA:30235]
